Cholesterol metabolism in Leuconostoc argentinum KCTC 3773
Subsystem of AGORA2 Leuconostoc argentinum KCTC 3773, a genome-scale metabolic model of Leuconostoc argentinum KCTC 3773, version 2.01. It holds 4 reactions and 3 genes.
Reactions are grouped by the subsystem they have in other AGORA2 strains.

1. Dimethylallyltranstransferase (DMATT), EC 2.5.1.1
   Dimethylallyl diphosphate + Isopentenyl diphosphate → Geranyl diphosphate + Diphosphate  (cytoplasm)
   Genes: g.28083.CDS.1565 and unknown gene and g.28083.CDS.1565 and g.28083.CDS.1565
   Rhea 22411; KEGG R01658; MetaNetX MNXR97512

2. Geranyltranstransferase (GRTT), EC 2.5.1.10
   Geranyl diphosphate + Isopentenyl diphosphate → Farnesyl diphosphate + Diphosphate  (cytoplasm)
   Genes: (g.28083.CDS.1565 and g.28083.CDS.1565 and g.28083.CDS.1565 and unknown gene) or g.28083.CDS.1565
   Rhea 19364; KEGG R02003; MetaNetX MNXR99634

3. Farnesyltranstransferase (FRTT), EC 2.5.1.29
   Farnesyl diphosphate + Isopentenyl diphosphate → 2-trans,6-trans,10-trans-geranylgeranyl diphosphate(3-) + Diphosphate  (cytoplasm)
   Genes: g.28083.CDS.1565 or g.28083.CDS.572
   MetaNetX MNXR55435

4. Farnesyltranstransferase (Trans, Trans, Cis-Geranylgeranyl Diphosphate-Generating) (FT), EC 2.5.1.-
   Farnesyl diphosphate + Isopentenyl diphosphate → Diphosphate + trans,trans,cis-Geranylgeranyl diphosphate  (cytoplasm)
   Genes: g.28083.CDS.720
   MetaNetX MNXR99666